Trehalose biosynthesis in Humisphaera borealis

Class: Glycan biosynthesis. Proteins placed by automatic annotation (unreviewed entries).

Other members. Genes: treZ (IPV69_08280, A0A7M2X5N8)
